A KEGG organism pathway
Organism: Treponema pallidum subsp. pallidum Nichols (Prokaryotes > Bacteria > Spirochaetota > Treponema)
Derived from the reference map by orthology, which does not show that the pathway is active here.
Only part of this genome's gene assignments is listed here.

[Reactions]
  NADP+ => NADPH. 6-Phospho-D-gluconate + NADP+ <=> D-Ribulose 5-phosphate + CO2 + NADPH + H+ (R01528, EC 1.1.1.44). Catalysed by 6-phosphogluconate dehydrogenase: gnd (TPANIC_0331).
  NADP+ => NADPH. beta-D-Glucose 6-phosphate + NADP+ <=> D-Glucono-1,5-lactone 6-phosphate + NADPH + H+ (R02736, EC 1.1.1.363, 1.1.1.49). Catalysed by glucose-6-phosphate 1-dehydrogenase: zwf (TPANIC_0478).

Name of this pathway: Glutathione metabolism - Treponema pallidum subsp. pallidum Nichols
KEGG pathway tpw00480
Class: Metabolism > Metabolism of other amino acids
